Regulon: ORGLA12G0155200 targets (part 1 of 4)
Species: Oryza glaberrima
Database: PlantRegMap

Genes with the motif in their promoter (5123):
ORGLA08G0020300, ORGLA12G0170300, ORGLA04G0033500, EPlOGLG00000001246, EPlOGLG00000011320, ORGLA01G0373200, EPlOGLG00000003290, ORGLA04G0029000, ORGLA01G0019900, ORGLA06G0017600, EPlOGLG00000010697, EPlOGLG00000014756, EPlOGLG00000008797, EPlOGLG00000002897, ORGLA10G0101100, EPlOGLG00000005735, EPlOGLG00000016723, EPlOGLG00000022459, ORGLA11G0115700, ORGLA06G0040900, ORGLA02G0344200, ORGLA09G0169100, ORGLA10G0108300, ORGLA11G0134300, EPlOGLG00000004137,
EPlOGLG00000026736, EPlOGLG00000008495, EPlOGLG00000002485, ORGLA11G0162500, EPlOGLG00000025120, ORGLA05G0138100, EPlOGLG00000028778, EPlOGLG00000013383, EPlOGLG00000040983, ORGLA03G0334300, ORGLA11G0051800, ORGLA03G0206100, ORGLA05G0171400, ORGLA03G0405800, ORGLA06G0202900, EPlOGLG00000015395, ORGLA01G0156500, EPlOGLG00000003248, EPlOGLG00000028940, EPlOGLG00000039369, EPlOGLG00000002165, EPlOGLG00000011085, ORGLA02G0288100, EPlOGLG00000003334, EPlOGLG00000018311,
EPlOGLG00000010902, ORGLA10G0148900, EPlOGLG00000019769, ORGLA01G0408600, EPlOGLG00000004868, EPlOGLG00000022926, EPlOGLG00000004149, EPlOGLG00000028244, EPlOGLG00000030234, ORGLA12G0196500, ORGLA02G0118700, EPlOGLG00000019895, EPlOGLG00000017966, EPlOGLG00000003644, EPlOGLG00000014121, EPlOGLG00000005341, EPlOGLG00000027049, EPlOGLG00000034007, EPlOGLG00000022956, EPlOGLG00000003423, EPlOGLG00000005736, EPlOGLG00000012599, EPlOGLG00000003330, EPlOGLG00000013150, EPlOGLG00000039633,
EPlOGLG00000033692, EPlOGLG00000007211, ORGLA11G0048400, EPlOGLG00000028599, ORGLA06G0023200, EPlOGLG00000006326, ORGLA01G0331300, EPlOGLG00000021903, ORGLA04G0190800, EPlOGLG00000030172, ORGLA01G0070600, EPlOGLG00000003260, ORGLA05G0140100, ORGLA06G0139100, EPlOGLG00000009135, EPlOGLG00000006904, EPlOGLG00000017731, EPlOGLG00000022059, ORGLA01G0117900, EPlOGLG00000009138, ORGLA03G0351100, EPlOGLG00000009545, EPlOGLG00000034035, EPlOGLG00000016664, ORGLA03G0087500,
EPlOGLG00000004124, ORGLA07G0241200, EPlOGLG00000017897, EPlOGLG00000014041, EPlOGLG00000034412, EPlOGLG00000001642, EPlOGLG00000021671, EPlOGLG00000025536, EPlOGLG00000002629, EPlOGLG00000020577, ORGLA08G0179000, ORGLA01G0141700, EPlOGLG00000011060, EPlOGLG00000008595, ORGLA03G0083200, EPlOGLG00000039544, EPlOGLG00000016079, ORGLA03G0372800, EPlOGLG00000000155, EPlOGLG00000019197, EPlOGLG00000003261, EPlOGLG00000010030, ORGLA01G0046700, EPlOGLG00000012168, EPlOGLG00000021553,
ORGLA06G0210100, EPlOGLG00000009631, EPlOGLG00000003392, EPlOGLG00000013877, EPlOGLG00000039046, EPlOGLG00000021171, EPlOGLG00000020238, ORGLA10G0049400, ORGLA04G0025500, ORGLA06G0112000, EPlOGLG00000037121, EPlOGLG00000006706, EPlOGLG00000034440, EPlOGLG00000034193, EPlOGLG00000031534, EPlOGLG00000034577, ORGLA04G0183100, EPlOGLG00000007834, EPlOGLG00000004101, ORGLA01G0255300, ORGLA09G0116100, EPlOGLG00000004397, EPlOGLG00000033523, EPlOGLG00000006090, EPlOGLG00000026067,
ORGLA08G0102100, EPlOGLG00000022661, EPlOGLG00000019639, ORGLA02G0343600, EPlOGLG00000027360, ORGLA01G0151800, EPlOGLG00000010826, EPlOGLG00000014771, ORGLA04G0202400, EPlOGLG00000024721, EPlOGLG00000040737, EPlOGLG00000034318, ORGLA08G0102700, EPlOGLG00000023330, EPlOGLG00000006214, EPlOGLG00000017220, EPlOGLG00000038858, ORGLA06G0083500, EPlOGLG00000010353, EPlOGLG00000028551, ORGLA06G0137100, ORGLA02G0082000, EPlOGLG00000002569, ORGLA03G0212300, EPlOGLG00000035228,
EPlOGLG00000013850, EPlOGLG00000023374, EPlOGLG00000018946, ORGLA11G0063600, ORGLA03G0282100, EPlOGLG00000026518, EPlOGLG00000003409, EPlOGLG00000000701, ORGLA03G0360900, ORGLA09G0047600, EPlOGLG00000027488, EPlOGLG00000033521, ORGLA08G0232500, ORGLA04G0147800, EPlOGLG00000003406, EPlOGLG00000040033, EPlOGLG00000018818, EPlOGLG00000008630, ORGLA06G0180800, EPlOGLG00000005788, EPlOGLG00000022128, EPlOGLG00000037988, EPlOGLG00000033749, EPlOGLG00000034032, EPlOGLG00000017310,
EPlOGLG00000003457, EPlOGLG00000018038, EPlOGLG00000018046, EPlOGLG00000003939, EPlOGLG00000034682, ORGLA02G0007400, ORGLA03G0284800, EPlOGLG00000021737, ORGLA08G0173100, ORGLA01G0003300, EPlOGLG00000016124, EPlOGLG00000003480, EPlOGLG00000011068, EPlOGLG00000034598, EPlOGLG00000003981, EPlOGLG00000003510, EPlOGLG00000003228, EPlOGLG00000020052, ORGLA03G0336200, EPlOGLG00000031503, ORGLA03G0329300, EPlOGLG00000028873, EPlOGLG00000002033, EPlOGLG00000002421, EPlOGLG00000015783,
EPlOGLG00000034031, ORGLA07G0072600, EPlOGLG00000003777, EPlOGLG00000006927, EPlOGLG00000003230, EPlOGLG00000023872, EPlOGLG00000036148, ORGLA02G0206300, EPlOGLG00000013135, EPlOGLG00000026621, EPlOGLG00000003383, EPlOGLG00000003240, ORGLA04G0010700, EPlOGLG00000016015, ORGLA03G0256700, EPlOGLG00000016447, ORGLA01G0180100, EPlOGLG00000010702, EPlOGLG00000003427, EPlOGLG00000021522, ORGLA05G0135200, EPlOGLG00000021562, EPlOGLG00000034319, EPlOGLG00000001517, ORGLA07G0204500,
EPlOGLG00000016428, EPlOGLG00000003192, ORGLA10G0017300, EPlOGLG00000041101, ORGLA09G0010400, EPlOGLG00000034326, EPlOGLG00000019589, EPlOGLG00000027428, EPlOGLG00000038045, EPlOGLG00000016215, EPlOGLG00000019810, EPlOGLG00000021733, ORGLA08G0071700, ORGLA02G0184800, EPlOGLG00000015055, ORGLA03G0177800, ORGLA03G0118300, EPlOGLG00000028246, ORGLA08G0112700, EPlOGLG00000018466, EPlOGLG00000029123, EPlOGLG00000015744, ORGLA07G0150200, ORGLA09G0023100, EPlOGLG00000002104,
EPlOGLG00000004733, EPlOGLG00000002604, ORGLA07G0011800, ORGLA01G0389700, EPlOGLG00000022043, ORGLA03G0170000, ORGLA05G0205500, EPlOGLG00000003371, ORGLA06G0195500, EPlOGLG00000028236, EPlOGLG00000012632, EPlOGLG00000013047, EPlOGLG00000015435, EPlOGLG00000014986, EPlOGLG00000023747, EPlOGLG00000040845, ORGLA02G0061200, ORGLA07G0218600, EPlOGLG00000014843, EPlOGLG00000019403, ORGLA07G0090100, ORGLA07G0264900, EPlOGLG00000036407, EPlOGLG00000007847, ORGLA05G0066900,
ORGLA02G0197300, EPlOGLG00000027627, EPlOGLG00000003495, EPlOGLG00000004134, EPlOGLG00000037247, EPlOGLG00000031552, EPlOGLG00000003734, ORGLA01G0228300, EPlOGLG00000007607, EPlOGLG00000026040, EPlOGLG00000019209, EPlOGLG00000021852, ORGLA06G0176100, EPlOGLG00000009365, ORGLA01G0409200, EPlOGLG00000022487, ORGLA08G0011000, EPlOGLG00000003263, ORGLA04G0178000, ORGLA02G0019600, ORGLA05G0246900, ORGLA05G0246100, EPlOGLG00000024665, EPlOGLG00000003282, EPlOGLG00000030712,
ORGLA07G0179700, ORGLA04G0275600, ORGLA10G0129300, ORGLA02G0155100, EPlOGLG00000018551, ORGLA03G0389200, ORGLA07G0231700, EPlOGLG00000029610, EPlOGLG00000003269, ORGLA01G0051100, EPlOGLG00000015480, EPlOGLG00000039863, ORGLA01G0338000, EPlOGLG00000023504, EPlOGLG00000015637, ORGLA02G0210500, EPlOGLG00000008785, ORGLA10G0102800, ORGLA03G0086000, EPlOGLG00000023442, EPlOGLG00000015076, ORGLA06G0188400, ORGLA07G0192800, ORGLA06G0042000, EPlOGLG00000027706,
EPlOGLG00000005218, EPlOGLG00000002286, EPlOGLG00000021622, EPlOGLG00000025036, ORGLA02G0196400, EPlOGLG00000000900, EPlOGLG00000016782, EPlOGLG00000029075, EPlOGLG00000014060, EPlOGLG00000011644, ORGLA02G0080500, EPlOGLG00000003407, EPlOGLG00000003251, EPlOGLG00000017268, ORGLA05G0063000, ORGLA03G0369700, EPlOGLG00000023887, EPlOGLG00000034399, ORGLA06G0014200, EPlOGLG00000006871, EPlOGLG00000017765, ORGLA01G0058900, EPlOGLG00000018927, EPlOGLG00000013537, EPlOGLG00000029631,
ORGLA01G0078000, ORGLA06G0235500, ORGLA03G0296200, ORGLA07G0196400, ORGLA02G0039900, EPlOGLG00000005416, ORGLA09G0132000, EPlOGLG00000007547, ORGLA02G0128600, ORGLA01G0087100, ORGLA08G0183300, EPlOGLG00000030121, ORGLA02G0067500, EPlOGLG00000003566, EPlOGLG00000003562, ORGLA02G0137000, EPlOGLG00000021752, EPlOGLG00000023589, EPlOGLG00000028582, EPlOGLG00000027603, ORGLA02G0304200, EPlOGLG00000011536, EPlOGLG00000011102, ORGLA03G0200300, EPlOGLG00000014137,
EPlOGLG00000003399, EPlOGLG00000018771, EPlOGLG00000024921, ORGLA01G0292600, ORGLA11G0094400, EPlOGLG00000001404, EPlOGLG00000011778, ORGLA04G0169300, ORGLA06G0177600, ORGLA05G0045000, EPlOGLG00000012337, EPlOGLG00000022114, EPlOGLG00000033585, EPlOGLG00000010185, EPlOGLG00000003288, ORGLA02G0055400, EPlOGLG00000015701, EPlOGLG00000015671, EPlOGLG00000021624, ORGLA04G0001000, EPlOGLG00000003318, EPlOGLG00000038620, EPlOGLG00000012253, EPlOGLG00000012709, EPlOGLG00000007496,
ORGLA02G0277000, EPlOGLG00000003004, ORGLA10G0114200, ORGLA02G0288800, ORGLA06G0004100, EPlOGLG00000034235, ORGLA01G0219000, ORGLA02G0356700, ORGLA11G0119800, EPlOGLG00000018025, EPlOGLG00000012717, EPlOGLG00000006589, ORGLA04G0214600, ORGLA01G0141200, ORGLA03G0183600, EPlOGLG00000015959, EPlOGLG00000039041, EPlOGLG00000034215, EPlOGLG00000003337, EPlOGLG00000030946, EPlOGLG00000003273, EPlOGLG00000009841, ORGLA03G0376200, ORGLA04G0207700, EPlOGLG00000007253,
ORGLA11G0146200, ORGLA03G0034600, EPlOGLG00000014746, ORGLA02G0271700, EPlOGLG00000039571, ORGLA08G0161000, EPlOGLG00000010127, ORGLA12G0093900, ORGLA06G0284500, EPlOGLG00000027786, EPlOGLG00000024121, EPlOGLG00000031811, EPlOGLG00000013978, ORGLA03G0101600, ORGLA01G0232000, EPlOGLG00000034569, EPlOGLG00000003635, EPlOGLG00000031253, ORGLA11G0148400, EPlOGLG00000016384, ORGLA07G0032500, EPlOGLG00000010781, EPlOGLG00000028789, EPlOGLG00000008461, EPlOGLG00000001139,
EPlOGLG00000020259, EPlOGLG00000003234, EPlOGLG00000016466, EPlOGLG00000016829, EPlOGLG00000003365, EPlOGLG00000016470, EPlOGLG00000031036, EPlOGLG00000004430, ORGLA08G0169900, EPlOGLG00000003952, EPlOGLG00000009175, ORGLA06G0062400, EPlOGLG00000039042, ORGLA09G0040700, EPlOGLG00000030592, EPlOGLG00000023495, EPlOGLG00000021951, EPlOGLG00000009150, EPlOGLG00000010805, ORGLA03G0203600, EPlOGLG00000003516, ORGLA01G0138800, EPlOGLG00000006125, EPlOGLG00000018952, EPlOGLG00000006336,
EPlOGLG00000021590, EPlOGLG00000005660, EPlOGLG00000028897, ORGLA07G0134700, EPlOGLG00000003936, EPlOGLG00000035797, EPlOGLG00000014432, ORGLA11G0061600, ORGLA08G0036000, ORGLA06G0153900, EPlOGLG00000003381, ORGLA06G0099800, EPlOGLG00000035515, EPlOGLG00000019764, EPlOGLG00000011112, EPlOGLG00000022889, ORGLA05G0003700, EPlOGLG00000002949, EPlOGLG00000006120, ORGLA03G0350500, ORGLA03G0267900, EPlOGLG00000032205, EPlOGLG00000005891, EPlOGLG00000026322, ORGLA02G0193900,
ORGLA04G0020200, ORGLA01G0331800, EPlOGLG00000005884, EPlOGLG00000017206, ORGLA05G0053100, EPlOGLG00000023687, ORGLA01G0089300, EPlOGLG00000003372, EPlOGLG00000031928, EPlOGLG00000003419, EPlOGLG00000003312, ORGLA03G0102100, ORGLA04G0012400, EPlOGLG00000003188, EPlOGLG00000024431, EPlOGLG00000004017, EPlOGLG00000038595, EPlOGLG00000021411, EPlOGLG00000038883, EPlOGLG00000022254, EPlOGLG00000016632, ORGLA08G0025500, ORGLA08G0103300, EPlOGLG00000012329, EPlOGLG00000021034,
ORGLA01G0381800, EPlOGLG00000027657, EPlOGLG00000018175, EPlOGLG00000008237, EPlOGLG00000026683, EPlOGLG00000007544, EPlOGLG00000038705, EPlOGLG00000012400, EPlOGLG00000016790, EPlOGLG00000003739, ORGLA02G0158300, EPlOGLG00000004144, EPlOGLG00000019268, EPlOGLG00000018498, EPlOGLG00000035595, ORGLA10G0142700, EPlOGLG00000038457, ORGLA08G0038300, EPlOGLG00000039269, EPlOGLG00000037875, ORGLA10G0089600, ORGLA05G0138800, ORGLA11G0044600, EPlOGLG00000004486, EPlOGLG00000004723,
ORGLA01G0037600, ORGLA05G0170900, ORGLA07G0049900, ORGLA03G0028400, ORGLA06G0159500, EPlOGLG00000023318, EPlOGLG00000021888, EPlOGLG00000003679, EPlOGLG00000004349, EPlOGLG00000004198, ORGLA08G0037400, EPlOGLG00000003345, ORGLA06G0091400, EPlOGLG00000040353, EPlOGLG00000003244, ORGLA04G0167000, ORGLA06G0033900, EPlOGLG00000005026, EPlOGLG00000032366, EPlOGLG00000018479, ORGLA03G0327600, ORGLA02G0177600, EPlOGLG00000014580, EPlOGLG00000007226, EPlOGLG00000017959,
EPlOGLG00000038630, EPlOGLG00000039500, EPlOGLG00000028895, EPlOGLG00000033874, EPlOGLG00000033120, EPlOGLG00000040570, ORGLA03G0219000, EPlOGLG00000003331, ORGLA01G0397700, EPlOGLG00000003854, EPlOGLG00000013037, EPlOGLG00000033829, EPlOGLG00000003313, EPlOGLG00000040551, EPlOGLG00000001192, EPlOGLG00000011005, ORGLA06G0174200, EPlOGLG00000004188, ORGLA09G0091200, EPlOGLG00000010199, EPlOGLG00000025173, EPlOGLG00000038857, EPlOGLG00000003374, ORGLA05G0233100, EPlOGLG00000005406,
ORGLA04G0280500, EPlOGLG00000002618, EPlOGLG00000005523, EPlOGLG00000003208, EPlOGLG00000028189, EPlOGLG00000021659, EPlOGLG00000007986, EPlOGLG00000029599, EPlOGLG00000040303, EPlOGLG00000021785, ORGLA10G0110000, EPlOGLG00000001429, ORGLA12G0079000, EPlOGLG00000030416, EPlOGLG00000004025, ORGLA01G0031000, ORGLA04G0216600, EPlOGLG00000029608, EPlOGLG00000009680, EPlOGLG00000025029, EPlOGLG00000029047, EPlOGLG00000035199, ORGLA04G0155100, ORGLA01G0039200, EPlOGLG00000037405,
EPlOGLG00000021693, EPlOGLG00000030410, EPlOGLG00000033428, EPlOGLG00000007131, EPlOGLG00000006566, EPlOGLG00000019086, EPlOGLG00000000339, ORGLA06G0037300, EPlOGLG00000004569, EPlOGLG00000022647, ORGLA05G0230500, EPlOGLG00000024269, ORGLA04G0161400, EPlOGLG00000004200, ORGLA07G0237500, ORGLA06G0293200, EPlOGLG00000029828, EPlOGLG00000021075, ORGLA01G0119100, ORGLA04G0000600, EPlOGLG00000011456, ORGLA03G0246100, ORGLA01G0034200, EPlOGLG00000013244, EPlOGLG00000021095,
EPlOGLG00000025576, ORGLA02G0042000, ORGLA07G0138400, EPlOGLG00000003364, EPlOGLG00000034993, EPlOGLG00000021547, ORGLA12G0180400, EPlOGLG00000022955, ORGLA11G0129700, EPlOGLG00000009866, ORGLA08G0135100, EPlOGLG00000026647, EPlOGLG00000011214, ORGLA02G0088600, EPlOGLG00000009309, EPlOGLG00000010166, EPlOGLG00000002005, EPlOGLG00000002142, EPlOGLG00000015709, EPlOGLG00000038387, ORGLA02G0046600, EPlOGLG00000021444, EPlOGLG00000003747, ORGLA05G0030500, EPlOGLG00000014965,
ORGLA02G0122300, EPlOGLG00000015658, ORGLA12G0011500, EPlOGLG00000011578, EPlOGLG00000021516, EPlOGLG00000012803, EPlOGLG00000016179, ORGLA12G0144400, ORGLA02G0147800, ORGLA06G0010900, EPlOGLG00000003305, EPlOGLG00000022125, EPlOGLG00000017748, EPlOGLG00000034694, EPlOGLG00000015706, EPlOGLG00000027780, EPlOGLG00000025031, EPlOGLG00000027295, ORGLA10G0069200, ORGLA07G0012200, EPlOGLG00000004102, EPlOGLG00000016991, EPlOGLG00000003281, EPlOGLG00000008783, EPlOGLG00000004030,
EPlOGLG00000002587, EPlOGLG00000004193, ORGLA01G0129300, EPlOGLG00000005780, EPlOGLG00000006618, EPlOGLG00000026625, EPlOGLG00000003857, ORGLA12G0065200, ORGLA06G0223100, EPlOGLG00000015846, EPlOGLG00000012041, EPlOGLG00000011128, EPlOGLG00000031786, EPlOGLG00000035222, EPlOGLG00000001982, EPlOGLG00000033108, EPlOGLG00000027629, EPlOGLG00000014228, EPlOGLG00000021635, EPlOGLG00000007051, EPlOGLG00000015989, EPlOGLG00000003253, ORGLA06G0173400, EPlOGLG00000001308, ORGLA09G0171600,
ORGLA02G0288400, ORGLA07G0221300, ORGLA03G0002100, EPlOGLG00000021500, EPlOGLG00000003953, EPlOGLG00000004190, EPlOGLG00000038265, EPlOGLG00000036389, EPlOGLG00000009075, ORGLA10G0054800, EPlOGLG00000002208, EPlOGLG00000039555, EPlOGLG00000003412, ORGLA07G0059900, EPlOGLG00000032994, ORGLA01G0402300, EPlOGLG00000003394, ORGLA10G0103100, EPlOGLG00000034218, EPlOGLG00000003243, EPlOGLG00000009172, EPlOGLG00000022690, ORGLA03G0144000, EPlOGLG00000005283, EPlOGLG00000012551,
ORGLA05G0218000, ORGLA11G0145700, ORGLA03G0129200, EPlOGLG00000014995, ORGLA06G0186900, EPlOGLG00000015517, EPlOGLG00000024752, EPlOGLG00000034265, EPlOGLG00000013172, EPlOGLG00000002560, EPlOGLG00000003324, EPlOGLG00000025190, EPlOGLG00000017182, ORGLA02G0024300, ORGLA10G0035100, ORGLA05G0188700, EPlOGLG00000034085, EPlOGLG00000034159, ORGLA06G0073700, EPlOGLG00000010645, EPlOGLG00000003368, EPlOGLG00000007050, EPlOGLG00000007393, EPlOGLG00000031488, EPlOGLG00000038399,
EPlOGLG00000005686, EPlOGLG00000019360, EPlOGLG00000016931, EPlOGLG00000034426, EPlOGLG00000003239, EPlOGLG00000003361, EPlOGLG00000008035, EPlOGLG00000003191, EPlOGLG00000024387, EPlOGLG00000014205, EPlOGLG00000017292, ORGLA03G0252500, ORGLA08G0084200, EPlOGLG00000014727, EPlOGLG00000010235, EPlOGLG00000030800, EPlOGLG00000007466, EPlOGLG00000025735, EPlOGLG00000040820, EPlOGLG00000036192, ORGLA05G0022500, EPlOGLG00000035342, EPlOGLG00000028261, EPlOGLG00000003647, ORGLA05G0036600,
ORGLA09G0039600, ORGLA10G0016900, EPlOGLG00000004044, EPlOGLG00000018774, EPlOGLG00000006003, EPlOGLG00000038090, EPlOGLG00000034253, ORGLA05G0196000, EPlOGLG00000014711, EPlOGLG00000022819, EPlOGLG00000010564, ORGLA01G0030900, EPlOGLG00000013527, EPlOGLG00000023550, ORGLA04G0076600, EPlOGLG00000034154, EPlOGLG00000017095, ORGLA01G0038400, ORGLA02G0239600, EPlOGLG00000029819, EPlOGLG00000022535, EPlOGLG00000010400, EPlOGLG00000034118, EPlOGLG00000003482, EPlOGLG00000038682,
EPlOGLG00000027333, ORGLA02G0128700, EPlOGLG00000008405, ORGLA01G0119500, EPlOGLG00000006088, EPlOGLG00000023301, EPlOGLG00000037745, ORGLA03G0354600, EPlOGLG00000019258, EPlOGLG00000029226, EPlOGLG00000010723, ORGLA08G0022300, EPlOGLG00000015509, EPlOGLG00000019298, ORGLA04G0031800, ORGLA11G0072600, EPlOGLG00000024255, EPlOGLG00000028327, ORGLA06G0068000, ORGLA12G0087200, ORGLA01G0350700, ORGLA10G0109800, EPlOGLG00000037826, ORGLA10G0110600, EPlOGLG00000005986,
EPlOGLG00000003359, ORGLA11G0108600, EPlOGLG00000020598, EPlOGLG00000016998, ORGLA01G0249100, EPlOGLG00000007278, EPlOGLG00000037687, EPlOGLG00000036747, ORGLA09G0035400, EPlOGLG00000017202, EPlOGLG00000028179, EPlOGLG00000023372, EPlOGLG00000015449, ORGLA07G0112400, EPlOGLG00000000331, ORGLA08G0119700, EPlOGLG00000023041, EPlOGLG00000008674, EPlOGLG00000003506, ORGLA08G0147700, ORGLA07G0096900, EPlOGLG00000017676, EPlOGLG00000013006, EPlOGLG00000023411, EPlOGLG00000001468,
EPlOGLG00000039355, EPlOGLG00000024550, ORGLA11G0091500, EPlOGLG00000023107, EPlOGLG00000039959, EPlOGLG00000022078, EPlOGLG00000038068, ORGLA01G0008800, ORGLA05G0145100, EPlOGLG00000032750, ORGLA02G0107800, EPlOGLG00000003259, ORGLA06G0289800, EPlOGLG00000003980, EPlOGLG00000018544, EPlOGLG00000009363, EPlOGLG00000003258, EPlOGLG00000006695, ORGLA02G0098300, ORGLA07G0070500, ORGLA03G0281400, EPlOGLG00000025971, ORGLA02G0069400, EPlOGLG00000011928, EPlOGLG00000034352,
EPlOGLG00000021070, ORGLA07G0141000, ORGLA08G0092900, EPlOGLG00000003727, EPlOGLG00000012759, EPlOGLG00000003083, EPlOGLG00000019685, EPlOGLG00000009983, EPlOGLG00000002886, EPlOGLG00000007606, ORGLA11G0085200, EPlOGLG00000010820, ORGLA10G0063000, EPlOGLG00000017620, EPlOGLG00000003398, ORGLA06G0143400, ORGLA01G0308400, EPlOGLG00000003404, EPlOGLG00000019788, ORGLA05G0173000, ORGLA03G0060400, ORGLA01G0244500, EPlOGLG00000000902, EPlOGLG00000008607, EPlOGLG00000034609,
ORGLA05G0105900, ORGLA01G0121400, EPlOGLG00000034661, EPlOGLG00000010418, EPlOGLG00000017065, EPlOGLG00000015791, EPlOGLG00000015815, EPlOGLG00000037283, ORGLA12G0055900, EPlOGLG00000008390, EPlOGLG00000032179, EPlOGLG00000003010, EPlOGLG00000030944, EPlOGLG00000004064, EPlOGLG00000022492, ORGLA11G0025800, EPlOGLG00000005166, EPlOGLG00000013009, EPlOGLG00000002784, EPlOGLG00000023584, EPlOGLG00000014498, EPlOGLG00000024291, EPlOGLG00000004114, ORGLA07G0170600, ORGLA02G0061500,
ORGLA08G0029300, ORGLA09G0161000, EPlOGLG00000003637, ORGLA10G0098100, ORGLA04G0000200, EPlOGLG00000039659, EPlOGLG00000004250, ORGLA01G0265000, EPlOGLG00000011884, EPlOGLG00000034410, EPlOGLG00000003882, EPlOGLG00000027640, EPlOGLG00000034391, EPlOGLG00000030768, EPlOGLG00000018315, EPlOGLG00000009171, EPlOGLG00000031772, EPlOGLG00000038890, EPlOGLG00000035283, ORGLA07G0099000, EPlOGLG00000003628, EPlOGLG00000019203, ORGLA06G0136900, EPlOGLG00000003670, EPlOGLG00000017416,
EPlOGLG00000031133, ORGLA01G0274500, EPlOGLG00000021521, EPlOGLG00000004147, ORGLA07G0226400, EPlOGLG00000016592, ORGLA08G0211600, EPlOGLG00000019136, ORGLA07G0172600, EPlOGLG00000005994, ORGLA09G0065400, EPlOGLG00000020573, EPlOGLG00000007138, EPlOGLG00000003434, ORGLA07G0034400, EPlOGLG00000038418, EPlOGLG00000016693, ORGLA09G0051100, EPlOGLG00000013557, ORGLA03G0335300, ORGLA07G0029900, EPlOGLG00000029048, EPlOGLG00000008364, EPlOGLG00000021276, EPlOGLG00000012207,
EPlOGLG00000028197, EPlOGLG00000022580, ORGLA01G0116500, ORGLA03G0167200, EPlOGLG00000012285, EPlOGLG00000034496, ORGLA02G0328700, ORGLA10G0038400, EPlOGLG00000024041, ORGLA01G0348400, EPlOGLG00000019430, ORGLA10G0139900, EPlOGLG00000030147, EPlOGLG00000013598, ORGLA03G0294800, EPlOGLG00000033557, EPlOGLG00000040966, ORGLA05G0156000, ORGLA03G0081200, EPlOGLG00000029003, EPlOGLG00000034377, EPlOGLG00000012982, ORGLA07G0046700, EPlOGLG00000010539, EPlOGLG00000024082,
ORGLA08G0171600, EPlOGLG00000014757, ORGLA06G0027200, EPlOGLG00000008338, EPlOGLG00000010617, ORGLA03G0167000, ORGLA01G0262100, ORGLA03G0156500, EPlOGLG00000004945, EPlOGLG00000003508, ORGLA09G0129900, EPlOGLG00000017535, ORGLA11G0081400, ORGLA03G0286500, EPlOGLG00000009079, EPlOGLG00000038214, EPlOGLG00000002225, EPlOGLG00000003120, ORGLA12G0014900, ORGLA01G0307900, EPlOGLG00000014916, EPlOGLG00000024478, ORGLA08G0144900, ORGLA07G0051700, ORGLA04G0219300,
EPlOGLG00000027878, EPlOGLG00000006931, EPlOGLG00000019644, ORGLA08G0037800, ORGLA02G0053800, EPlOGLG00000017784, EPlOGLG00000008847, EPlOGLG00000003186, EPlOGLG00000003238, EPlOGLG00000038493, EPlOGLG00000002419, EPlOGLG00000012023, EPlOGLG00000034289, EPlOGLG00000010094, EPlOGLG00000040812, EPlOGLG00000018152, EPlOGLG00000020026, EPlOGLG00000010133, ORGLA06G0201600, ORGLA11G0053400, ORGLA05G0086400, EPlOGLG00000003311, EPlOGLG00000033213, EPlOGLG00000032156, ORGLA08G0039900,
EPlOGLG00000009051, EPlOGLG00000013676, EPlOGLG00000002364, EPlOGLG00000003962, EPlOGLG00000008893, EPlOGLG00000010431, EPlOGLG00000020420, EPlOGLG00000022225, EPlOGLG00000021430, EPlOGLG00000017589, EPlOGLG00000007034, EPlOGLG00000012350, ORGLA10G0017500, ORGLA03G0129800, EPlOGLG00000024329, ORGLA05G0087700, EPlOGLG00000026239, EPlOGLG00000015106, ORGLA02G0127200, EPlOGLG00000028781, EPlOGLG00000005381, ORGLA05G0076000, ORGLA10G0092400, EPlOGLG00000007545, EPlOGLG00000039969,
EPlOGLG00000025633, EPlOGLG00000008361, EPlOGLG00000018179, EPlOGLG00000016027, ORGLA02G0257500, ORGLA07G0129000, EPlOGLG00000014861, EPlOGLG00000023117, ORGLA02G0018000, EPlOGLG00000008760, EPlOGLG00000019631, ORGLA06G0273900, ORGLA07G0214700, EPlOGLG00000020770, EPlOGLG00000034010, EPlOGLG00000000784, ORGLA06G0162500, EPlOGLG00000017047, EPlOGLG00000006474, EPlOGLG00000035965, EPlOGLG00000003297, ORGLA06G0218800, EPlOGLG00000003298, EPlOGLG00000025127, EPlOGLG00000022709,
EPlOGLG00000030854, ORGLA01G0014200, EPlOGLG00000019077, EPlOGLG00000019119, ORGLA11G0134200, ORGLA03G0002400, ORGLA06G0227700, EPlOGLG00000030808, EPlOGLG00000010952, EPlOGLG00000003341, EPlOGLG00000031269, ORGLA01G0076400, EPlOGLG00000014992, ORGLA11G0017900, ORGLA11G0037800, EPlOGLG00000026606, EPlOGLG00000027906, ORGLA02G0281800, ORGLA10G0009100, ORGLA09G0112300, EPlOGLG00000040145, EPlOGLG00000032961, EPlOGLG00000028361, EPlOGLG00000012947, EPlOGLG00000012938,
ORGLA03G0021600, EPlOGLG00000000989, ORGLA05G0073200, EPlOGLG00000034607, EPlOGLG00000016802, ORGLA06G0228900, EPlOGLG00000038036, EPlOGLG00000013832, EPlOGLG00000036884, EPlOGLG00000036019, EPlOGLG00000035465, ORGLA12G0092800, EPlOGLG00000008321, EPlOGLG00000019317, ORGLA03G0252000, EPlOGLG00000003214, ORGLA06G0274300, EPlOGLG00000023371, EPlOGLG00000009491, EPlOGLG00000007504, EPlOGLG00000021598, EPlOGLG00000008208, EPlOGLG00000014951, EPlOGLG00000009279, EPlOGLG00000035490,
EPlOGLG00000015527, EPlOGLG00000031459, ORGLA03G0231700, EPlOGLG00000009637, ORGLA02G0121200, ORGLA10G0130900, EPlOGLG00000003215, ORGLA05G0086800, ORGLA02G0203100, EPlOGLG00000006985, ORGLA02G0319700, ORGLA01G0220000, ORGLA04G0125400, EPlOGLG00000006767, EPlOGLG00000006239, ORGLA11G0141400, EPlOGLG00000017106, ORGLA11G0055200, EPlOGLG00000017711, EPlOGLG00000034974, EPlOGLG00000012824, ORGLA08G0022000, EPlOGLG00000016844, EPlOGLG00000018947, ORGLA04G0184600,
ORGLA01G0335600, EPlOGLG00000021397, EPlOGLG00000023986, ORGLA07G0123600, EPlOGLG00000016293, EPlOGLG00000038269, EPlOGLG00000040388, EPlOGLG00000019425, EPlOGLG00000002371, EPlOGLG00000010458, EPlOGLG00000009455, ORGLA07G0136600, EPlOGLG00000031516, EPlOGLG00000003909, EPlOGLG00000025943, EPlOGLG00000010152, EPlOGLG00000001775, EPlOGLG00000020646, EPlOGLG00000040992, EPlOGLG00000006089, ORGLA07G0057700, EPlOGLG00000012809, ORGLA05G0006200, EPlOGLG00000040718, EPlOGLG00000031473,
ORGLA12G0069300, ORGLA03G0263700, EPlOGLG00000005120, EPlOGLG00000022041, EPlOGLG00000021557, EPlOGLG00000003289, EPlOGLG00000003741, ORGLA08G0139200, ORGLA07G0050300, EPlOGLG00000021542, EPlOGLG00000006481, EPlOGLG00000039674, ORGLA02G0084300, EPlOGLG00000004520, EPlOGLG00000024508, EPlOGLG00000040477, EPlOGLG00000015792, EPlOGLG00000028574, ORGLA04G0133200, ORGLA06G0279300, ORGLA01G0034800, EPlOGLG00000006145, EPlOGLG00000019047, ORGLA06G0184100, EPlOGLG00000021545,
EPlOGLG00000010659, EPlOGLG00000040504, ORGLA05G0123500, EPlOGLG00000031439, EPlOGLG00000019609, ORGLA10G0102200, ORGLA05G0094800, EPlOGLG00000026988, EPlOGLG00000039217, EPlOGLG00000038637, EPlOGLG00000003376, ORGLA03G0328600, ORGLA04G0022100, ORGLA02G0115900, EPlOGLG00000021052, EPlOGLG00000029502, EPlOGLG00000022966, ORGLA03G0033900, EPlOGLG00000003414, ORGLA02G0248900, EPlOGLG00000016810, EPlOGLG00000017002, EPlOGLG00000023819, EPlOGLG00000022644, EPlOGLG00000017107
